Protein biosynthesis > ribosome biogenesis > large ribosomal subunit (LSU) > LSU processome > pre-60S ribosomal subunit nuclear assembly > assembly factor (NSA1)
Petunia axillaris, MapMan bin assignment (PLAZA 5.0)

Identifier: 17.1.2.2.1.3
Parent bin: Protein biosynthesis > ribosome biogenesis > large ribosomal subunit (LSU) > LSU processome > pre-60S ribosomal subunit nuclear assembly

Genes assigned to this bin (1):
- Peaxi162Scf00078g00424
